Tetrahydrofolate interconversion in Paracoccus homiensis

Class: One-carbon metabolism. Proteins placed by automatic annotation (unreviewed entries).

Member: glycine hydroxymethyltransferase (EC 2.1.2.1); D-alanine 2-hydroxymethyltransferase (EC 2.1.2.7). Genes: glyA (SAMN04489858_106164, A0A1I0FCD4)
  (6R)-5,10-methylene-5,6,7,8-tetrahydrofolate + glycine + H2O = (6S)-5,6,7,8-tetrahydrofolate + L-serine [RHEA:15481]
  (6R)-5,10-methylene-5,6,7,8-tetrahydrofolate + D-alanine + H2O = 2-methylserine + (6S)-5,6,7,8-tetrahydrofolate [RHEA:10064]
Member: methylenetetrahydrofolate reductase (NADH) (EC 1.5.1.54); methylenetetrahydrofolate reductase [NAD(P)H] (EC 1.5.1.20). Genes: SAMN04489858_102130 (A0A1I0A6T5)
  (6S)-5-methyl-5,6,7,8-tetrahydrofolate + NAD(+) = (6R)-5,10-methylene-5,6,7,8-tetrahydrofolate + NADH + H(+) [RHEA:19821]
Member: formate--tetrahydrofolate ligase (EC 6.3.4.3). Genes: fhs (SAMN04489858_10613, A0A1I0F1S3)
  (6S)-5,6,7,8-tetrahydrofolate + formate + ATP = (6R)-10-formyltetrahydrofolate + ADP + phosphate [RHEA:20221]
Member: methylenetetrahydrofolate dehydrogenase (NADP(+)) (EC 1.5.1.5); methenyltetrahydrofolate cyclohydrolase (EC 3.5.4.9). Genes: folD (SAMN04489858_10214, A0A1H9ZW18), folD (SAMN04489858_11187, A0A1I0HK83)
  (6R)-5,10-methylene-5,6,7,8-tetrahydrofolate + NADP(+) = (6R)-5,10-methenyltetrahydrofolate + NADPH [RHEA:22812]
  (6R)-5,10-methenyltetrahydrofolate + H2O = (6R)-10-formyltetrahydrofolate + H(+) [RHEA:23700]
